Organism: Algoriphagus formosus. Proteins placed by automatic annotation (unreviewed entries).

Sub-pathway: sirohydrochlorin from precorrin-2
Step 1 of 1: precorrin-2 dehydrogenase (EC 1.3.1.76). Genes: E1898_02760 (A0A4R5VBZ6)
  precorrin-2 + NAD(+) = sirohydrochlorin + NADH + 2 H(+) [RHEA:15613]

Pathway: siroheme biosynthesis (porphyrin-containing compound metabolism) in Algoriphagus formosus.
